# Medtr7g059330 targets

Organism: Medicago truncatula
Source: PlantRegMap
Method: promoter motif matches that lie in conserved elements or pass the FunTFBS conservation filter

Targets with a functional binding site (FunTFBS) (14):
Medtr7g051100, Medtr4g088640, Medtr7g102730, Medtr8g066955, Medtr7g074930, Medtr3g025940, Medtr8g471050, Medtr6g033545, Medtr8g042910, Medtr1g087030, Medtr1g107370, Medtr0092s0060, Medtr3g075060, Medtr7g099710

Targets with a motif in a conserved element (128):
Medtr0002s0270, Medtr0002s0280, Medtr0076s0020, Medtr0082s0010, Medtr0229s0040, Medtr0504s0050, Medtr0535s0060, Medtr1g023270, Medtr1g023925, Medtr1g023975, Medtr1g026110, Medtr1g040130, Medtr1g073420, Medtr1g080470, Medtr1g080640, Medtr1g082410, Medtr1g082670, Medtr1g093240, Medtr1g107395, Medtr1g115225, Medtr2g007620, Medtr2g015510, Medtr2g020990, Medtr2g023500, Medtr2g025350,
Medtr2g060565, Medtr2g062310, Medtr2g064080, Medtr2g070420, Medtr2g096380, Medtr2g099740, Medtr3g052060, Medtr3g061700, Medtr3g073560, Medtr3g076920, Medtr3g085120, Medtr3g087390, Medtr3g100680, Medtr3g102650, Medtr3g102940, Medtr3g110750, Medtr3g117690, Medtr3g452660, Medtr3g455950, Medtr4g006350, Medtr4g008170, Medtr4g010300, Medtr4g028130, Medtr4g036555, Medtr4g046713,
Medtr4g071285, Medtr4g076255, Medtr4g079585, Medtr4g094238, Medtr4g097530, Medtr4g099230, Medtr4g100820, Medtr4g102890, Medtr4g103760, Medtr4g107450, Medtr4g109430, Medtr4g111710, Medtr4g113780, Medtr4g118320, Medtr4g124800, Medtr4g129070, Medtr5g010070, Medtr5g015580, Medtr5g021820, Medtr5g023180, Medtr5g023600, Medtr5g032375, Medtr5g043820, Medtr5g044710, Medtr5g058320,
Medtr5g058690, Medtr5g065670, Medtr5g066820, Medtr5g071200, Medtr5g076270, Medtr5g076280, Medtr5g078300, Medtr5g085390, Medtr5g098160, Medtr6g009030, Medtr6g009150, Medtr6g011200, Medtr6g011250, Medtr6g011810, Medtr6g033115, Medtr6g042920, Medtr6g045583, Medtr6g061610, Medtr6g084630, Medtr6g092670, Medtr6g466020, Medtr7g022690, Medtr7g031970, Medtr7g034105, Medtr7g035095,
Medtr7g050750, Medtr7g051460, Medtr7g055913, Medtr7g059080, Medtr7g059330, Medtr7g069660, Medtr7g073270, Medtr7g076740, Medtr7g080030, Medtr7g083035, Medtr7g086820, Medtr7g101160, Medtr7g110050, Medtr7g405730, Medtr7g444820, Medtr8g007575, Medtr8g010720, Medtr8g010730, Medtr8g027465, Medtr8g040900, Medtr8g069695, Medtr8g069795, Medtr8g076880, Medtr8g079660, Medtr8g085920,
Medtr8g089210, Medtr8g089585, Medtr8g093750
